L-threonine biosynthesis in Candidatus Micropelagius thuwalensis

Class: Amino-acid biosynthesis. Proteins placed by automatic annotation (unreviewed entries).

Sub-pathway: L-threonine from L-aspartate
Step 1 of 5: aspartate kinase (EC 2.7.2.4). Genes: RS24_01984 (U2WQW7)
  L-aspartate + ATP = 4-phospho-L-aspartate + ADP [RHEA:23776]
Step 2 of 5: aspartate-semialdehyde dehydrogenase (EC 1.2.1.11). Genes: asd (RS24_01456, U2WSC7)
  L-aspartate 4-semialdehyde + phosphate + NADP(+) = 4-phospho-L-aspartate + NADPH + H(+) [RHEA:24284]
Step 4 of 5: homoserine kinase (EC 2.7.1.39). Genes: proA (RS24_01328, U2WRZ9)
  L-homoserine + ATP = O-phospho-L-homoserine + ADP + H(+) [RHEA:13985]
Step 5 of 5: threonine synthase (EC 4.2.3.1). Genes: rppH (RS24_01334, U2XUE1)
  O-phospho-L-homoserine + H2O = L-threonine + phosphate [RHEA:10840]

Not placed at a step:
Other members. Genes: RS24_00480 (U2XX90)
